Pyridoxal 5'-phosphate biosynthesis in Natronorubrum aibiense

Class: Cofactor biosynthesis. Proteins placed by automatic annotation (unreviewed entries).

Member: pyridoxal 5'-phosphate synthase (glutamine hydrolyzing) (EC 4.3.3.6). Genes: pdxS (GCU68_08800, A0A5P9P447)
  aldehydo-D-ribose 5-phosphate + D-glyceraldehyde 3-phosphate + L-glutamine = pyridoxal 5'-phosphate + L-glutamate + phosphate + 3 H2O + H(+) [RHEA:31507]
Member: pyridoxal 5'-phosphate synthase (glutamine hydrolyzing) (EC 4.3.3.6); glutaminase (EC 3.5.1.2). Genes: pdxT (GCU68_07820, A0A5P9P2T3)
  aldehydo-D-ribose 5-phosphate + D-glyceraldehyde 3-phosphate + L-glutamine = pyridoxal 5'-phosphate + L-glutamate + phosphate + 3 H2O + H(+) [RHEA:31507]
  L-glutamine + H2O = L-glutamate + NH4(+) [RHEA:15889]
